A KEGG organism pathway
Organism: Conchiformibius steedae (Prokaryotes > Bacteria > Betaproteobacteria > Conchiformibius)
Derived from the reference map by orthology, which does not show that the pathway is active here.
Only part of this genome's gene assignments is listed here.

## Reactions
* D-Mannose 6-phosphate <=> D-Mannose 1-phosphate (R01818, EC 5.4.2.8). Catalysed by phosphomannomutase: H3L98_08435.
* D-Fructose 1,6-bisphosphate => D-Fructose 6-phosphate. D-Fructose 1,6-bisphosphate + H2O <=> D-Fructose 6-phosphate + Orthophosphate (R00762, EC 3.1.3.11). Catalysed by fructose-1,6-bisphosphatase I: H3L98_05495.
* D-Fructose 1,6-bisphosphate <=> D-Glyceraldehyde 3-phosphate. D-Fructose 1,6-bisphosphate <=> Glycerone phosphate + D-Glyceraldehyde 3-phosphate (R01068, EC 4.1.2.13). Catalysed by fructose-bisphosphate aldolase, class II: H3L98_09625.
* D-Glyceraldehyde 3-phosphate <=> Glycerone phosphate (R01015, EC 5.3.1.1). Catalysed by triosephosphate isomerase (TIM): H3L98_10030.
* D-Fructose 1-phosphate <=> Glycerone phosphate + D-Glyceraldehyde (R02568, EC 4.1.2.13). Catalysed by fructose-bisphosphate aldolase, class II: H3L98_09625.
* D-Mannose => D-Mannose 6-phosphate. Protein N(pi)-phospho-L-histidine + D-Mannose <=> Protein histidine + D-Mannose 6-phosphate (R02630, EC 2.7.1.191). Catalysed by mannose PTS system EIIA component: H3L98_04420.

Name of this pathway: Fructose and mannose metabolism - Conchiformibius steedae
KEGG pathway cste00051
Class: Metabolism > Carbohydrate metabolism
